Glycine biosynthesis in Labilibaculum manganireducens

Class: Amino-acid biosynthesis. Proteins placed by automatic annotation (unreviewed entries).

Sub-pathway: glycine from L-serine
Step 1 of 1: glycine hydroxymethyltransferase (EC 2.1.2.1). Genes: glyA (BZG01_12090, A0A2N3I717)
  (6R)-5,10-methylene-5,6,7,8-tetrahydrofolate + glycine + H2O = (6S)-5,6,7,8-tetrahydrofolate + L-serine [RHEA:15481]
